# RNA processing > organelle machinery > RNA modification > A-to-I RNA editing

Organism: Oryza sativa Japonica Group
Source: MapMan bin assignment (MapMan store resource 541)

RNA processing > organelle machinery > RNA modification > A-to-I RNA editing > chloroplast-tRNA adenosine deaminase (1):
LOC4341078

Identifier: 16.6.2.3
Parent bin: RNA processing > organelle machinery > RNA modification
Child terms with annotated genes: RNA processing > organelle machinery > RNA modification > A-to-I RNA editing > chloroplast-tRNA adenosine deaminase (1)
